# Alanine, aspartate and glutamate metabolism - Peribacillus simplex
KEGG pathway bsj00250
Organism: Peribacillus simplex (Prokaryotes > Bacteria > Bacilli > Peribacillus)
Genes are placed on KEGG's reference pathway by orthology. The organism may not use every step.
Class: Metabolism > Amino acid metabolism

[Reactions]
* Succinate semialdehyde => Succinate. Succinate semialdehyde + NAD+ + H2O <=> Succinate + NADH + H+ (R00713, EC 1.2.1.16). Catalysed by succinate-semialdehyde dehydrogenase / glutarate-semialdehyde dehydrogenase: gabD (UP17_13845), gabD (UP17_02515).
* Succinate semialdehyde => Succinate. Succinate semialdehyde + NADP+ + H2O <=> Succinate + NADPH + H+ (R00714, EC 1.2.1.16, 1.2.1.79). Catalysed by succinate-semialdehyde dehydrogenase / glutarate-semialdehyde dehydrogenase: gabD.
* L-Glutamate <=> Ammonia + 2-Oxoglutarate. L-Glutamate + NAD+ + H2O <=> 2-Oxoglutarate + Ammonia + NADH + H+ (R00243, EC 1.4.1.2). Catalysed by glutamate dehydrogenase: UP17_19105, UP17_14895, UP17_15540.
* L-Glutamate <=> Ammonia + 2-Oxoglutarate. L-Glutamate + NADP+ + H2O <=> 2-Oxoglutarate + Ammonia + NADPH + H+ (R00248, EC 1.4.1.13, 1.4.1.4). Catalysed by glutamate dehydrogenase (NADP+): UP17_24790; glutamate synthase (NADPH) large chain: UP17_21965, UP17_03860; glutamate synthase (NADPH) small chain: UP17_21960.
* L-Glutamine + 2-Oxoglutarate => L-Glutamate. 2 L-Glutamate + NADP+ <=> L-Glutamine + 2-Oxoglutarate + NADPH + H+ (R00114, EC 1.4.1.13). Catalysed by glutamate synthase (NADPH) large chain: UP17_21965, UP17_03860; glutamate synthase (NADPH) small chain: UP17_21960.
* L-Glutamate => L-Glutamine. ATP + L-Glutamate + Ammonia <=> ADP + Orthophosphate + L-Glutamine (R00253, EC 6.3.1.2). Catalysed by glutamine synthetase: UP17_08390.
* L-Glutamine => Ammonia + L-Glutamate. L-Glutamine + H2O <=> L-Glutamate + Ammonia (R00256, EC 3.5.1.2, 6.3.5.5). Catalysed by glutaminase: UP17_09440, UP17_04445; carbamoyl-phosphate synthase large subunit: UP17_05885, UP17_07445; carbamoyl-phosphate synthase small subunit: UP17_05880, UP17_07440; phosphoribosylformylglycinamidine synthase subunit PurQ / glutaminase: UP17_01975.
* L-Glutamine => Carbamoyl phosphate. 2 ATP + L-Glutamine + HCO3- + H2O <=> 2 ADP + Orthophosphate + L-Glutamate + Carbamoyl phosphate (R00575, EC 6.3.5.5). Catalysed by carbamoyl-phosphate synthase large subunit: UP17_05885, UP17_07445; carbamoyl-phosphate synthase small subunit: UP17_05880, UP17_07440.
* 2-Oxoglutaramate => 2-Oxoglutarate. 2-Oxoglutaramate + H2O <=> 2-Oxoglutarate + Ammonia (R00269, EC 3.5.1.3). Catalysed by omega-amidase: UP17_14170.
* L-Glutamine => D-Glucosamine 6-phosphate. L-Glutamine + D-Fructose 6-phosphate <=> L-Glutamate + D-Glucosamine 6-phosphate (R00768, EC 2.6.1.16). Catalysed by glutamine---fructose-6-phosphate transaminase (isomerizing): UP17_00995.
* L-Glutamine => 5-Phosphoribosylamine. 5-Phosphoribosylamine + Diphosphate + L-Glutamate <=> L-Glutamine + 5-Phospho-alpha-D-ribose 1-diphosphate + H2O (R01072, EC 2.4.2.14). Catalysed by amidophosphoribosyltransferase: UP17_17120, UP17_01985.
* (S)-1-Pyrroline-5-carboxylate <=> L-Glutamate. (S)-1-Pyrroline-5-carboxylate + NAD+ + 2 H2O <=> L-Glutamate + NADH + H+ (R00707, EC 1.2.1.88). Catalysed by 1-pyrroline-5-carboxylate dehydrogenase: UP17_19115, UP17_22385.
* (S)-1-Pyrroline-5-carboxylate <=> L-Glutamate. (S)-1-Pyrroline-5-carboxylate + NADP+ + 2 H2O <=> L-Glutamate + NADPH + H+ (R00708, EC 1.2.1.88). Catalysed by 1-pyrroline-5-carboxylate dehydrogenase: UP17_19115, UP17_22385.
* Pyruvate => L-Alanine. L-Alanine + NAD+ + H2O <=> Pyruvate + Ammonia + NADH + H+ (R00396, EC 1.4.1.1). Catalysed by alanine dehydrogenase: UP17_04615.
* 2-Oxosuccinamate => Oxaloacetate. 2-Oxosuccinamate + H2O <=> Oxaloacetate + Ammonia (R00348, EC 3.5.1.3). Catalysed by omega-amidase: UP17_14170.
* L-Aspartate <=> Oxaloacetate. L-Aspartate + 2-Oxoglutarate <=> Oxaloacetate + L-Glutamate (R00355, EC 2.6.1.1). Catalysed by aspartate aminotransferase: UP17_15240.
* L-Aspartate => Oxaloacetate. L-Aspartate + H2O + Oxygen <=> Oxaloacetate + Ammonia + Hydrogen peroxide (R00357, EC 1.4.3.16). Catalysed by L-aspartate oxidase: UP17_17480.
* L-Aspartate => L-Asparagine. ATP + L-Aspartate + Ammonia <=> AMP + Diphosphate + L-Asparagine (R00483, EC 6.3.1.1). Catalysed by aspartate--ammonia ligase: UP17_19600.
* L-Asparagine => L-Aspartate. L-Asparagine + H2O <=> L-Aspartate + Ammonia (R00485, EC 3.5.1.1). Catalysed by L-asparaginase: UP17_13410, UP17_08990, UP17_15530.
* L-Aspartate => Fumarate. L-Aspartate <=> Fumarate + Ammonia (R00490, EC 4.3.1.1). Catalysed by aspartate ammonia-lyase: aspA (UP17_13405).
* L-Aspartate <=> L-Asparagine. ATP + L-Aspartate + L-Glutamine + H2O <=> AMP + Diphosphate + L-Asparagine + L-Glutamate (R00578, EC 6.3.5.4). Catalysed by asparagine synthase (glutamine-hydrolysing): UP17_17150, UP17_08270, UP17_05775.
* L-Aspartate => N6-(1,2-Dicarboxyethyl)-AMP. GTP + IMP + L-Aspartate <=> GDP + Orthophosphate + N6-(1,2-Dicarboxyethyl)-AMP (R01135, EC 6.3.4.4). Catalysed by adenylosuccinate synthase: UP17_24930.
* N6-(1,2-Dicarboxyethyl)-AMP => Fumarate. N6-(1,2-Dicarboxyethyl)-AMP <=> Fumarate + AMP (R01083, EC 4.3.2.2). Catalysed by adenylosuccinate lyase: UP17_01960.
* L-Aspartate => N-Carbamoyl-L-aspartate. Carbamoyl phosphate + L-Aspartate <=> Orthophosphate + N-Carbamoyl-L-aspartate (R01397, EC 2.1.3.2). Catalysed by aspartate carbamoyltransferase catalytic subunit: UP17_07430.
* L-Aspartate => N-(L-Arginino)succinate. ATP + L-Citrulline + L-Aspartate <=> AMP + Diphosphate + N-(L-Arginino)succinate (R01954, EC 6.3.4.5). Catalysed by argininosuccinate synthase: UP17_18280.
* N-(L-Arginino)succinate => Fumarate. N-(L-Arginino)succinate <=> Fumarate + L-Arginine (R01086, EC 4.3.2.1). Catalysed by argininosuccinate lyase: UP17_18275, UP17_03400.
